One subsystem of KBase model GCF_000013565.1, a genome-scale metabolic model of Jannaschia sp. CCS1: 15 reactions and 11 genes.
The model file names no subsystems; reactions are grouped by the subsystem or pathway that their identifiers have in BiGG, VMH, KEGG or MetaCyc, so a group may be only a fragment of its pathway.

1. Nicotinamide ribonucleotide phosphohydrolase, EC 3.1.3.5
   H2O + Nicotinamide ribonucleotide => Phosphate + N-Ribosylnicotinamide  (cytosol)
   Genes: JANN_RS15005

2. N-Ribosylnicotinamide:orthophosphate ribosyltransferase, EC 2.4.2.1
   Phosphate + N-Ribosylnicotinamide <=> H+ + Nicotinamide + Ribose 1-phosphate  (cytosol)
   Genes: JANN_RS03255 and JANN_RS04060

3. Nicotinamide amidohydrolase, EC 3.5.1.19, 3.5.1.4
   H2O + Nicotinamide => NH3 + Niacin  (cytosol)
   Genes: JANN_RS00080

4. Nicotinate D-ribonucleoside:orthophosphate ribosyltransferase, EC 2.4.2.1
   Phosphate + Nicotinate D-ribonucleoside <=> H+ + Niacin + Ribose 1-phosphate  (cytosol)
   Genes: JANN_RS03255 and JANN_RS04060

5. Nicotinate D-ribonucleotide:diphosphate phosphoribosyltransferase, EC 2.4.2.11
   PPi + Nicotinate ribonucleotide <=> PRPP + Niacin  (cytosol)
   Genes: JANN_RS00120

6. Nicotinate-nucleotide:pyrophosphate phosphoribosyltransferase (carboxylating), EC 2.4.2.19
   H+ + PRPP + Quinolinate => CO2 + PPi + Nicotinate ribonucleotide  (cytosol)

7. Nicotinate D-ribonucleotide phosphohydrolase, EC 3.1.3.5
   H2O + Nicotinate ribonucleotide => Phosphate + Nicotinate D-ribonucleoside  (cytosol)
   Genes: JANN_RS15005

8. ATP:nicotinamide-nucleotide adenylyltransferase, EC 2.7.7.1, 2.7.7.18
   ATP + Nicotinate ribonucleotide <=> PPi + Deamido-NAD  (cytosol)
   Genes: JANN_RS18385

9. Deamido-NAD+:L-glutamine amido-ligase (AMP-forming), EC 6.3.5.1
   H2O + ATP + L-Glutamine + Deamido-NAD => NAD + PPi + AMP + L-Glutamate + 2 H+  (cytosol)
   Genes: JANN_RS16955

10. deamido-NAD+:ammonia ligase (AMP-forming), EC 6.3.1.5, 6.3.5.1
   ATP + NH3 + Deamido-NAD => NAD + PPi + AMP + 2 H+  (cytosol)
   Genes: JANN_RS16955

11. L-aspartate:NAD+ oxidoreductase (deaminating), EC 1.4.1.21
   NAD + L-Aspartate => NADH + 2 H+ + Iminoaspartate  (cytosol)
   Genes: JANN_RS07355

12. glycerone phosphate:iminosuccinate alkyltransferase (cyclizing), EC 2.5.1.72
   Glycerone-phosphate + Iminoaspartate => 2 H2O + Phosphate + Quinolinate  (cytosol)

13. NADPH:NAD+ oxidoreductase (B-specific), EC 1.6.1.1, 1.6.1.2, 1.6.1.3
   NAD + NADPH <=> NADH + NADP  (cytosol)
   Genes: JANN_RS16630 or JANN_RS16625

14. L-aspartate:NADP+ oxidoreductase (deaminating), EC 1.4.1.21
   NADP + L-Aspartate => NADPH + 2 H+ + Iminoaspartate  (cytosol)
   Genes: JANN_RS07355

15. ATP:NAD+ 2'-phosphotransferase, EC 2.7.1.23
   ATP + NAD <=> NADP + ADP + H+  (cytosol)
   Genes: JANN_RS15155

Subsystem: Nicotinate and nicotinamide metabolism